One subsystem of EMBL GEMs Dokdonella immobilis CGMCC 1 7659, a genome-scale metabolic model of Dokdonella immobilis CGMCC 1 7659: 13 reactions and 16 genes.
The model file names no subsystems; reactions are grouped by the subsystem or pathway that their identifiers have in BiGG, VMH, KEGG or MetaCyc, so a group may be only a fragment of its pathway.

1. Aspartate kinase, EC 2.7.2.4
   L-Aspartate + ATP ⇌ 4-Phospho-L-aspartate + ADP  (cytosol)
   Genes: WP_092405494.1 or WP_092408312.1

2. Aspartate-semialdehyde dehydrogenase, EC 1.2.1.11
   L-Aspartate 4-semialdehyde + NADP+ + Phosphate ⇌ 4-Phospho-L-aspartate + H+ + NADPH  (cytosol)
   Genes: WP_092410076.1

3. L-allo-threonine dehydrogenase, EC 1.1.1.381
   L-Allo-threonine + NADP+ ⇌ L-2-Amino-3-oxobutanoate + H+ + NADPH  (cytosol)
   Genes: WP_092404085.1 or WP_092406667.1

4. Homoserine dehydrogenase (NADPH), EC 1.1.1.3
   L-Homoserine + NADP+ ⇌ L-Aspartate 4-semialdehyde + H+ + NADPH  (cytosol)
   Genes: WP_092405494.1

5. Dihydrodipicolinate synthase
   L-Aspartate 4-semialdehyde + Pyruvate → 2,3-Dihydrodipicolinate + H+ + 2 H2O  (cytosol)
   Genes: WP_092406023.1

6. Dihydrodipicolinate reductase (NADPH), EC 1.3.1.26
   2,3-Dihydrodipicolinate + H+ + NADPH → NADP+ + 2,3,4,5-Tetrahydrodipicolinate  (cytosol)
   Genes: WP_092407452.1

7. Tetrahydrodipicolinate succinylase, EC 2.3.1.117
   H2O + Succinyl-CoA + 2,3,4,5-Tetrahydrodipicolinate → CoA + N-Succinyl-2-L-amino-6-oxoheptanedioate  (cytosol)
   Genes: WP_092409390.1

8. Succinyldiaminopimelate transaminase, EC 2.6.1.17
   2-Oxoglutarate + N-Succinyl-LL-2,6-diaminoheptanedioate ⇌ L-Glutamate + N-Succinyl-2-L-amino-6-oxoheptanedioate  (cytosol)
   Genes: WP_092405214.1

9. Homoserine kinase, EC 2.7.1.39
   ATP + L-Homoserine → ADP + H+ + O-Phospho-L-homoserine  (cytosol)
   Genes: WP_092405496.1

10. Threonine synthase, EC 4.2.3.1
   H2O + O-Phospho-L-homoserine → Phosphate + L-Threonine  (cytosol)
   Genes: WP_092405498.1 or WP_092408167.1

11. Succinyl-diaminopimelate desuccinylase, EC 3.5.1.18
   H2O + N-Succinyl-LL-2,6-diaminoheptanedioate → LL-2,6-Diaminoheptanedioate + Succinate  (cytosol)
   Genes: WP_092406510.1 or WP_092409393.1

12. Diaminopimelate epimerase, EC 5.1.1.7
   LL-2,6-Diaminoheptanedioate ⇌ Meso-2,6-Diaminoheptanedioate  (cytosol)
   Genes: WP_092408514.1

13. Diaminopimelate decarboxylase, EC 4.1.1.20
   Meso-2,6-Diaminoheptanedioate + H+ → CO2 + L-Lysine  (cytosol)
   Genes: WP_092404198.1 or WP_092408312.1

Subsystem: Threonine and Lysine Metabolism